A KEGG organism pathway
Organism: Microbacterium limosum (Prokaryotes > Bacteria > Actinomycetota > Microbacterium)
Projected from a reference pathway through KEGG orthologs, so not all of it need apply to this organism.

[Genes]
- ssb (RYJ27_05135): single-stranded DNA-binding protein [K03111]
- RYJ27_13385: single-stranded DNA-binding protein [K03111]
- recF (RYJ27_00015): DNA replication/repair protein RecF [K03629]
- recO (RYJ27_05780): DNA repair protein RecO [K03584]
- recR (RYJ27_03185): recombination mediator RecR [K06187]
- recA (RYJ27_03720): recombinase RecA [K03553]
- polA (RYJ27_06655): DNA polymerase I [K02335; EC 2.7.7.7]
- ruvA (RYJ27_06345): Holliday junction branch migration protein RuvA [K03550]
- ruvB (RYJ27_06350): Holliday junction branch migration DNA helicase RuvB [K03551; EC 5.6.2.4]
- ruvC (RYJ27_06340): crossover junction endodeoxyribonuclease RuvC [K01159; EC 3.1.21.10]
- RYJ27_04750: ATP-dependent DNA helicase RecG [K03655; EC 5.6.2.4]
- dnaE (RYJ27_04515): DNA polymerase III subunit alpha [K02337; EC 2.7.7.7]
- dnaN (RYJ27_00010): DNA polymerase III subunit beta [K02338; EC 2.7.7.7]
- RYJ27_03180: DNA polymerase III subunit gamma and tau [K02343; EC 2.7.7.7]
- RYJ27_05700: DNA polymerase III subunit delta [K02340; EC 2.7.7.7]
- RYJ27_03310: DNA polymerase III subunit delta' [K02341; EC 2.7.7.7]
- RYJ27_06870: exonuclease domain-containing protein [K02342; EC 2.7.7.7]
- RYJ27_09375: 3'-5' exonuclease [K02342; EC 2.7.7.7]
- RYJ27_06545: primosomal protein N' [K04066; EC 5.6.2.4]

The pathway described above: Homologous recombination - Microbacterium limosum
KEGG pathway mliy03440
Class: Genetic Information Processing > Replication and repair
